Organism: Diploscapter pachys. Proteins placed by automatic annotation (unreviewed entries).

Sub-pathway: AMP from adenine
Step 1 of 1: adenine phosphoribosyltransferase (EC 2.4.2.7). Genes: WR25_03489 (A0A2A2KA94)
  AMP + diphosphate = 5-phospho-alpha-D-ribose 1-diphosphate + adenine [RHEA:16609]

Not placed at a step:
Other members. Genes: WR25_01047 (A0A2A2JST1), WR25_23666 (A0A2A2KSI2)

Pathway: AMP biosynthesis via salvage pathway (purine metabolism) in Diploscapter pachys.
